AGORA2 Comamonas terrigena FDAARGOS 394 pRIID 98: Purine catabolism
Organism: Comamonas terrigena FDAARGOS 394 pRIID 98
6 reactions and 8 genes.

reaction | equation | compartment | EC | gene rule | PMID
5aizc decarboxylase | 5-amino-1-(5-phospho-D-ribosyl)imidazole-4-carboxylate + H+ -> 5-amino-1-(5-phospho-D-ribosyl)imidazole + CO2 | cytosol | 4.1.1.21 | (CRM82_RS02035 and CRM82_RS02030) or CRM82_RS02035 or CRM82_RS02030 | -
Adenosine Deaminase | Adenosine + H2O + H+ -> Inosine + Ammonium | cytosol | 3.5.4.4 | CRM82_RS19145 | -
Guanine Deaminase | Guanine + H2O + H+ -> Ammonium + Xanthine | cytosol | 3.5.4.3 | CRM82_RS19130 | -
xanthine phosphoribosyltransferase | 5-Phospho-alpha-D-ribose 1-diphosphate + Xanthine -> Diphosphate + Xanthosine 5-phosphate | cytosol | 2.4.2.22, 2.4.2.8 | CRM82_RS18060 | -
Xanthine:NAD+ Oxidoreductase | H2O + NAD+ + Xanthine -> H+ + NADH + Urate | cytosol | 1.17.1.4 | CRM82_RS19190 and CRM82_RS19190 and CRM82_RS19195 | -
5-Nucleotidase (IMP) | H2O + IMP -> Inosine + phosphate | cytosol | 3.1.3.5, 3.1.3.99 | CRM82_RS05945 | -

Genes: CRM82_RS02035, CRM82_RS02030, CRM82_RS19145, CRM82_RS19130, CRM82_RS05945, CRM82_RS18060, CRM82_RS19190, CRM82_RS19195